Organism: Callithrix jacchus

Receptors in cell-cell communication lists:
- HCRTR1: listed by ConnectomeDB2025; inferred from the human pair; PMID 10498827, 11162621, 11250867, 11266181, 12208495, 12606634, 12702704, 14691055, 9491897
- HCRTR2: listed by ConnectomeDB2025; inferred from the human pair; PMID 12208495, 12702704, 18599270, 9491897
- NPFFR2: listed by ConnectomeDB2025; inferred from the human pair; PMID 12609745

Ligand: HCRT